L-histidine biosynthesis in Anaeromyxobacter dehalogenans 2CP-1

Class: Amino-acid biosynthesis. Proteins placed by automatic annotation (unreviewed entries).

Sub-pathway: L-histidine from 5-phospho-alpha-D-ribose 1-diphosphate
Step 5 of 9: imidazole glycerol-phosphate synthase (EC 4.3.2.10). Genes: hisF (A2cp1_0753, B8JDL3)
  5-[(5-phospho-1-deoxy-D-ribulos-1-ylimino)methylamino]-1-(5-phospho-beta-D-ribosyl)imidazole-4-carboxamide + L-glutamine = D-erythro-1-(imidazol-4-yl)glycerol 3-phosphate + 5-amino-1-(5-phospho-beta-D-ribosyl)imidazole-4-carboxamide + L-glutamate + H(+) [RHEA:24793]
Step 5 of 9: imidazole glycerol-phosphate synthase (EC 4.3.2.10); glutaminase (EC 3.5.1.2). Genes: hisH (A2cp1_0751, B8JDL1)
  5-[(5-phospho-1-deoxy-D-ribulos-1-ylimino)methylamino]-1-(5-phospho-beta-D-ribosyl)imidazole-4-carboxamide + L-glutamine = D-erythro-1-(imidazol-4-yl)glycerol 3-phosphate + 5-amino-1-(5-phospho-beta-D-ribosyl)imidazole-4-carboxamide + L-glutamate + H(+) [RHEA:24793]
  L-glutamine + H2O = L-glutamate + NH4(+) [RHEA:15889]
Step 9 of 9: histidinol dehydrogenase (EC 1.1.1.23). Genes: hisD (A2cp1_0749, B8JDK9)
  L-histidinol + 2 NAD(+) + H2O = L-histidine + 2 NADH + 3 H(+) [RHEA:20641]
